Bacterial chemotaxis - Clostridium beijerinckii NCIMB 8052
KEGG pathway cbe02030
Organism: Clostridium beijerinckii NCIMB 8052 (Prokaryotes > Bacteria > Clostridia > Clostridium)
The steps and any description are KEGG's general ones. This genome's genes are matched to them by orthology.
Class: Cellular Processes > Cell motility

[Interactions and regulation (reference wiring, genes placed by orthology)]
Cbei_4307 [cheA] group (Cbei_4307 [cheA], Cbei_4183 [cheA], Cbei_4829 [cheA], Cbei_4019 [cheA]) activates Cbei_4015 [cheY] group (Cbei_4015 [cheY], Cbei_4305 [cheY], Cbei_4819 [cheY], Cbei_4020 [cheY], Cbei_4824 [cheY], Cbei_2516 [cheY], Cbei_0537 [cheY]), Cbei_4826 [cheB]/Cbei_4309 [cheB]/Cbei_4180 [cheB] and Cbei_0755 [cheV] by phosphorylation.
Cbei_4826 [cheB]/Cbei_4309 [cheB]/Cbei_4180 [cheB] activates and inhibits Cbei_3320 [mcp] group (Cbei_3320 [mcp], Cbei_3045 [mcp], Cbei_2912 [mcp], Cbei_3119 [mcp], Cbei_0287 [mcp], Cbei_0667 [mcp], Cbei_0804 [mcp], Cbei_2233 [mcp], Cbei_1723 [mcp], Cbei_1428 [mcp], Cbei_3022 [mcp], Cbei_2953 [mcp], Cbei_2787 [mcp], Cbei_2839 [mcp], Cbei_3356 [mcp], Cbei_4017 [mcp], Cbei_4086 [mcp], Cbei_4124 [mcp], Cbei_4161 [mcp], Cbei_3625 [mcp], Cbei_3953 [mcp], Cbei_3961 [mcp], Cbei_4772 [mcp], Cbei_4821 [mcp], Cbei_4823 [mcp], Cbei_4828 [mcp], Cbei_4918 [mcp], Cbei_4435 [mcp], Cbei_4466 [mcp], Cbei_4182 [mcp], Cbei_0665 [mcp], Cbei_0872 [mcp], Cbei_2186 [mcp], Cbei_2975 [mcp], Cbei_3671 [mcp], Cbei_3790 [mcp], Cbei_3804 [mcp], Cbei_4438 [mcp], Cbei_4724 [mcp], Cbei_4832 [mcp], Cbei_4965 [mcp], Cbei_0350 [mcp]) by demethylation.
Cbei_3320 [mcp] group activates the complex of Cbei_4304 [cheW] group (Cbei_4304 [cheW], Cbei_4311 [cheW], Cbei_4018 [cheW], Cbei_4184 [cheW], Cbei_4822 [cheW], Cbei_3954 [cheW]) + Cbei_4307 [cheA] group.
Cbei_4015 [cheY] group acts indirectly on the complex of Cbei_4302 [fliN] + Cbei_4303 [fliM] + Cbei_4267 [fliG].
Cbei_4015 [cheY] group dissociates from Cbei_4306 [cheC].
Cbei_4306 [cheC] binds Cbei_4310 [cheD].
Cbei_4310 [cheD] activates Cbei_3320 [mcp] group.
The complex of Cbei_4302 [fliN] + Cbei_4303 [fliM] + Cbei_4267 [fliG] acts indirectly on the complex of Cbei_1594 [motA]/Cbei_4273 [motA]/Cbei_4831 [motA] + Cbei_4830 [motB]/Cbei_4272 [motB]/Cbei_1593 [motB].
Cbei_4181 [cheR]/Cbei_4308 [cheR]/Cbei_4827 [cheR] activates and inhibits Cbei_3320 [mcp] group by methylation.
Cbei_4958 [cheX] inhibits Cbei_4015 [cheY] group by dephosphorylation.
Cbei_4302 [fliN] inhibits Cbei_4015 [cheY] group by dephosphorylation.
D-Ribose activates Cbei_4966 [rbsB]/Cbei_4078 [rbsB].
D-Galactose activates Cbei_4434 [mglB] group (Cbei_4434 [mglB], Cbei_0939 [mglB], Cbei_1085 [mglB], Cbei_3920 [mglB], Cbei_3935 [mglB], Cbei_3939 [mglB], Cbei_3993 [mglB], Cbei_4426 [mglB], Cbei_4427 [mglB], Cbei_4428 [mglB], Cbei_4849 [mglB], Cbei_2494 [mglB], Cbei_2505 [mglB], Cbei_3298 [mglB], Cbei_3343 [mglB], Cbei_3347 [mglB], Cbei_3422 [mglB], Cbei_1668 [mglB], Cbei_3135 [mglB], Cbei_3142 [mglB], Cbei_3070 [mglB], Cbei_3073 [mglB], Cbei_2914 [mglB]).

[Genes]
Cbei_3320: methyl-accepting chemotaxis sensory transducer [K03406]
Cbei_3045: methyl-accepting chemotaxis sensory transducer [K03406]
Cbei_2912: methyl-accepting chemotaxis sensory transducer [K03406]
Cbei_3119: methyl-accepting chemotaxis sensory transducer [K03406]
Cbei_0287: methyl-accepting chemotaxis sensory transducer [K03406]
Cbei_0667: methyl-accepting chemotaxis sensory transducer [K03406]
Cbei_0804: methyl-accepting chemotaxis sensory transducer [K03406]
Cbei_2233: methyl-accepting chemotaxis sensory transducer [K03406]
Cbei_1723: methyl-accepting chemotaxis sensory transducer [K03406]
Cbei_1428: methyl-accepting chemotaxis sensory transducer [K03406]
Cbei_3022: methyl-accepting chemotaxis sensory transducer [K03406]
Cbei_2953: methyl-accepting chemotaxis sensory transducer [K03406]
Cbei_2787: methyl-accepting chemotaxis sensory transducer [K03406]
Cbei_2839: methyl-accepting chemotaxis sensory transducer [K03406]
Cbei_3356: methyl-accepting chemotaxis sensory transducer [K03406]
Cbei_4017: methyl-accepting chemotaxis sensory transducer [K03406]
Cbei_4086: methyl-accepting chemotaxis sensory transducer [K03406]
Cbei_4124: methyl-accepting chemotaxis sensory transducer [K03406]
Cbei_4161: methyl-accepting chemotaxis sensory transducer [K03406]
Cbei_3625: methyl-accepting chemotaxis sensory transducer [K03406]
Cbei_3953: methyl-accepting chemotaxis sensory transducer [K03406]
Cbei_3961: methyl-accepting chemotaxis sensory transducer [K03406]
Cbei_4772: methyl-accepting chemotaxis sensory transducer [K03406]
Cbei_4821: methyl-accepting chemotaxis sensory transducer [K03406]
Cbei_4823: methyl-accepting chemotaxis sensory transducer [K03406]
Cbei_4828: methyl-accepting chemotaxis sensory transducer [K03406]
Cbei_4918: methyl-accepting chemotaxis sensory transducer [K03406]
Cbei_4435: methyl-accepting chemotaxis sensory transducer [K03406]
Cbei_4466: methyl-accepting chemotaxis sensory transducer [K03406]
Cbei_4182: methyl-accepting chemotaxis sensory transducer [K03406]
Cbei_0665: methyl-accepting chemotaxis sensory transducer [K03406]
Cbei_0872: methyl-accepting chemotaxis sensory transducer [K03406]
Cbei_2186: methyl-accepting chemotaxis sensory transducer [K03406]
Cbei_2975: methyl-accepting chemotaxis sensory transducer [K03406]
Cbei_3671: methyl-accepting chemotaxis sensory transducer [K03406]
Cbei_3790: methyl-accepting chemotaxis sensory transducer [K03406]
Cbei_3804: methyl-accepting chemotaxis sensory transducer [K03406]
Cbei_4438: methyl-accepting chemotaxis sensory transducer [K03406]
Cbei_4724: methyl-accepting chemotaxis sensory transducer [K03406]
Cbei_4832: methyl-accepting chemotaxis sensory transducer [K03406]
Cbei_4965: methyl-accepting chemotaxis sensory transducer [K03406]
Cbei_0350: methyl-accepting chemotaxis sensory transducer [K03406]
Cbei_4966: ABC-type sugar transport system periplasmic component-like protein [K10439]
Cbei_4078: periplasmic binding protein/LacI transcriptional regulator [K10439]
Cbei_4434: periplasmic binding protein/LacI transcriptional regulator [K10540]
Cbei_0939: D-galactose-binding periplasmic protein precursor [K10540]
Cbei_1085: putative galactoside ABC transporter [K10540]
Cbei_3920: putative galactoside ABC transporter [K10540]
Cbei_3935: putative galactoside ABC transporter [K10540]
Cbei_3939: D-galactose-binding periplasmic protein precursor [K10540]
Cbei_3993: D-galactose-binding periplasmic protein precursor [K10540]
Cbei_4426: D-galactose-binding periplasmic protein precursor [K10540]
Cbei_4427: putative galactoside ABC transporter [K10540]
Cbei_4428: D-galactose-binding periplasmic protein precursor [K10540]
Cbei_4849: putative galactoside ABC transporter, periplasmic D-galactose/D-glucose-binding protein [K10540]
Cbei_2494: D-galactose-binding protein [K10540]
Cbei_2505: putative galactoside ABC transporter [K10540]
Cbei_3298: putative galactoside ABC transporter [K10540]
Cbei_3343: D-galactose-binding periplasmic protein precursor [K10540]
Cbei_3347: putative galactoside ABC transporter [K10540]
Cbei_3422: putative galactoside ABC transporter [K10540]
Cbei_1668: D-galactose-binding periplasmic protein precursor [K10540]
Cbei_3135: D-galactose-binding periplasmic protein precursor [K10540]
Cbei_3142: D-galactose-binding periplasmic protein precursor [K10540]
Cbei_3070: putative galactoside ABC transporter [K10540]
Cbei_3073: D-galactose-binding periplasmic protein precursor [K10540]
Cbei_2914: D-galactose-binding periplasmic protein precursor [K10540]
Cbei_4307: CheA signal transduction histidine kinase [K03407; EC 2.7.13.3]
Cbei_4183: CheA signal transduction histidine kinase [K03407; EC 2.7.13.3]
Cbei_4829: CheA signal transduction histidine kinase [K03407; EC 2.7.13.3]
Cbei_4019: CheA signal transduction histidine kinase [K03407; EC 2.7.13.3]
Cbei_4304: putative CheW protein [K03408]
Cbei_4311: putative CheW protein [K03408]
Cbei_4018: putative CheW protein [K03408]
Cbei_4184: putative CheW protein [K03408]
Cbei_4822: putative CheW protein [K03408]
Cbei_3954: putative CheW protein [K03408]
Cbei_4015: response regulator receiver protein [K03413]
Cbei_4305: response regulator receiver protein [K03413]
Cbei_4819: response regulator receiver protein [K03413]
Cbei_4020: response regulator receiver protein [K03413]
Cbei_4824: response regulator receiver protein [K03413]
Cbei_2516: response regulator receiver protein [K03413]
Cbei_0537: response regulator receiver protein [K03413]
Cbei_4306: CheC, inhibitor of MCP methylation [K03410]
Cbei_4958: CheC domain protein [K03409]
Cbei_4826: response regulator receiver modulated CheB methylesterase [K03412; EC 3.1.1.61, 3.5.1.44]
Cbei_4309: response regulator receiver modulated CheB methylesterase [K03412; EC 3.1.1.61, 3.5.1.44]
Cbei_4180: response regulator receiver modulated CheB methylesterase [K03412; EC 3.1.1.61, 3.5.1.44]
Cbei_0755: putative CheW protein [K03415]
Cbei_4310: CheD [K03411; EC 3.5.1.44]
Cbei_4181: Protein-glutamate O-methyltransferase [K00575; EC 2.1.1.80]
Cbei_4308: Protein-glutamate O-methyltransferase [K00575; EC 2.1.1.80]
Cbei_4827: Protein-glutamate O-methyltransferase [K00575; EC 2.1.1.80]
Cbei_4267: flagellar motor switch protein FliG [K02410]
Cbei_4303: flagellar motor switch protein FliM [K02416]
Cbei_4302: CheC, inhibitor of MCP methylation [K02417]
Cbei_1594: MotA/TolQ/ExbB proton channel [K02556]
Cbei_4273: MotA/TolQ/ExbB proton channel [K02556]
Cbei_4831: MotA/TolQ/ExbB proton channel [K02556]
Cbei_4830: OmpA/MotB domain protein [K02557]
Cbei_4272: OmpA/MotB domain protein [K02557]
Cbei_1593: OmpA/MotB domain protein [K02557]
